A KEGG organism pathway
Organism: Simplicispira suum (Prokaryotes > Bacteria > Betaproteobacteria > Simplicispira)
Derived from the reference map by orthology, which does not show that the pathway is active here.

Genes:
* rpoB (C6571_05845): DNA-directed RNA polymerase subunit beta [K03043; EC 2.7.7.6]
* rpoC (C6571_05840): DNA-directed RNA polymerase subunit beta' [K03046; EC 2.7.7.6]
* C6571_05335: DNA-directed RNA polymerase subunit alpha [K03040; EC 2.7.7.6]
* C6571_11760: DNA-directed RNA polymerase subunit omega [K03060; EC 2.7.7.6]

This pathway is RNA polymerase - Simplicispira suum.
KEGG pathway simp03020
Class: Genetic Information Processing > Transcription
